MapMan bin: Nucleotide metabolism > pyrimidines > phosphotransfers
Species: Chenopodium quinoa
Database: MapMan bin assignment (MapMan store resource 546)
Identifier: 6.2.3
Parent bin: Nucleotide metabolism > pyrimidines
Child terms with annotated genes: Nucleotide metabolism > pyrimidines > phosphotransfers > uridylate kinase (UMK) (7); Nucleotide metabolism > pyrimidines > phosphotransfers > plastidial UMP kinase (PUMPKIN) (2)

Nucleotide metabolism > pyrimidines > phosphotransfers > uridylate kinase (UMK) (7):
- aur62004725-ra
- aur62016179-ra
- aur62019173-ra
- aur62022382-ra
- aur62023645-ra
- aur62034314-ra
- aur62035098-ra

Nucleotide metabolism > pyrimidines > phosphotransfers > plastidial UMP kinase (PUMPKIN) (2):
aur62009364-ra aur62023045-ra
